XMP biosynthesis via salvage pathway in Mesorhizobium prunaredense

Class: Purine metabolism. Proteins placed by automatic annotation (unreviewed entries).

Sub-pathway: XMP from xanthine
Step 1 of 1: xanthine phosphoribosyltransferase (EC 2.4.2.22); hypoxanthine phosphoribosyltransferase (EC 2.4.2.8). Genes: gpt (BQ8794_10041, A0A1R3V2P9)
  XMP + diphosphate = xanthine + 5-phospho-alpha-D-ribose 1-diphosphate [RHEA:10800]
  IMP + diphosphate = hypoxanthine + 5-phospho-alpha-D-ribose 1-diphosphate [RHEA:17973]
  GMP + diphosphate = guanine + 5-phospho-alpha-D-ribose 1-diphosphate [RHEA:25424]
